Pathway: Nucleotide excision repair - Sinomonas cyclohexanicum
KEGG pathway ccyc03420
Organism: Sinomonas cyclohexanicum (Prokaryotes > Bacteria > Actinomycetota > Sinomonas)
The steps and any description are KEGG's general ones. This genome's genes are matched to them by orthology.
Class: Genetic Information Processing > Replication and repair

Nucleotide excision repair (NER) is a mechanism to recognize and repair bulky DNA damage caused by compounds, environmental carcinogens, and exposure to UV-light. In humans hereditary defects in the NER pathway are linked to at least three diseases: xeroderma pigmentosum (XP), Cockayne syndrome (CS), and trichothiodystrophy (TTD). The repair of damaged DNA involves at least 30 polypeptides within two different sub-pathways of NER known as transcription-coupled repair (TCR-NER) and global genome repair (GGR-NER). TCR refers to the expedited repair of lesions located in the actively transcribed strand of genes by RNA polymerase II (RNAP II). In GGR-NER the first step of damage recognition involves XPC-hHR23B complex together with XPE complex (in prokaryotes, uvrAB complex). The following steps of GGR-NER and TCR-NER are similar.

## Genes
  ligA1 (SCMU_13590): DNA ligase 1 [K01972; EC 6.5.1.2]
  polA (SCMU_19500): DNA polymerase I [K02335; EC 2.7.7.7]
  SCMU_08850: DNA helicase [K03657; EC 5.6.2.4]
  SCMU_26740: DNA helicase [K03657; EC 5.6.2.4]
  SCMU_26770: ATP-dependent DNA helicase [K03657; EC 5.6.2.4]
  uvrA_1 (SCMU_19730): excinuclease ABC subunit A [K03701]
  uvrB (SCMU_19640): excinuclease ABC subunit B [K03702]
  uvrC (SCMU_19760): excinuclease ABC subunit C [K03703]
  mfd (SCMU_13250): transcription-repair-coupling factor [K03723; EC 5.6.2.4]
  SCMU_08570: helicase [K10843; EC 5.6.2.4]
